A KEGG organism pathway
Organism: Parasynechococcus marenigrum (Prokaryotes > Bacteria > Cyanobacteriota > Parasynechococcus)
Derived from the reference map by orthology, which does not show that the pathway is active here.

Reaction sequence 1:
Step 1: Pyruvate + Thiamin diphosphate => 2-(alpha-Hydroxyethyl)thiamine diphosphate. Pyruvate + Thiamin diphosphate <=> 2-(alpha-Hydroxyethyl)thiamine diphosphate + CO2 (R00014, EC 1.2.4.1). Catalysed by pyruvate dehydrogenase E1 component subunit alpha: pdhA (SYNW1620); pyruvate dehydrogenase E1 component subunit beta: pdhB (SYNW1055).
Step 2: 2-(alpha-Hydroxyethyl)thiamine diphosphate + Enzyme N6-(lipoyl)lysine <=> [Dihydrolipoyllysine-residue acetyltransferase] S-acetyldihydrolipoyllysine + Thiamin diphosphate (R03270, EC 1.2.4.1). Catalysed by pyruvate dehydrogenase E1 component subunit alpha: pdhA; pyruvate dehydrogenase E1 component subunit beta: pdhB.
Step 3: [Dihydrolipoyllysine-residue acetyltransferase] S-acetyldihydrolipoyllysine => Acetyl-CoA + Enzyme N6-(dihydrolipoyl)lysine. Acetyl-CoA + Enzyme N6-(dihydrolipoyl)lysine <=> CoA + [Dihydrolipoyllysine-residue acetyltransferase] S-acetyldihydrolipoyllysine (R02569, EC 2.3.1.12). Catalysed by pyruvate dehydrogenase E2 component (dihydrolipoyllysine-residue acetyltransferase): SYNW0671.
Alternative to steps 1-3: Pyruvate => Acetyl-CoA. Pyruvate + CoA + NAD+ <=> Acetyl-CoA + CO2 + NADH + H+ (R00209, EC 1.2.1.104). Catalysed by pyruvate dehydrogenase E1 component subunit alpha: pdhA; pyruvate dehydrogenase E1 component subunit beta: pdhB; dihydrolipoyl dehydrogenase: lpdA (SYNW1630); pyruvate dehydrogenase E2 component (dihydrolipoyllysine-residue acetyltransferase): SYNW0671.
Step 4: Enzyme N6-(dihydrolipoyl)lysine <=> Enzyme N6-(lipoyl)lysine. Enzyme N6-(dihydrolipoyl)lysine + NAD+ <=> Enzyme N6-(lipoyl)lysine + NADH + H+ (R07618, EC 1.8.1.4). Catalysed by dihydrolipoyl dehydrogenase: lpdA.

Reaction sequence 2:
Step 1: Octanoyl-[acp] => [Lipoyl-carrier protein E2]-N6-octanoyl-L-lysine. Octanoyl-[acp] + Lipoyl-carrier protein E2 <=> [Lipoyl-carrier protein E2]-N6-octanoyl-L-lysine + Acyl-carrier protein (R12427, EC 2.3.1.181). Catalysed by lipoyl(octanoyl) transferase: lipB (SYNW0668).
Step 2: [Lipoyl-carrier protein E2]-N6-octanoyl-L-lysine => Enzyme N6-(dihydrolipoyl)lysine. [Lipoyl-carrier protein E2]-N6-octanoyl-L-lysine + [Fe-S] cluster scaffold protein carrying a [4Fe-4S]2+ cluster + 2 S-Adenosyl-L-methionine + 2 Reduced [2Fe-2S] ferredoxin + 8 H+ <=> Enzyme N6-(dihydrolipoyl)lysine + [Fe-S] cluster scaffold protein + 2 Hydrogen sulfide + 4 Fe2+ + 2 L-Methionine + 2 5'-Deoxyadenosine + 2 Oxidized [2Fe-2S] ferredoxin (R12423, EC 2.8.1.8). Catalysed by lipoyl synthase: lipA (SYNW2130), lipA (SYNW0929).
Step 3: From the substrate of step 1: Octanoyl-[acp] => [Glycine cleavage system H]-N6-octanoyl-L-lysine. Octanoyl-[acp] + Glycine cleavage system H <=> [Glycine cleavage system H]-N6-octanoyl-L-lysine + Acyl-carrier protein (R12428, EC 2.3.1.181). Catalysed by lipoyl(octanoyl) transferase: lipB.
Step 4: [Glycine cleavage system H]-N6-octanoyl-L-lysine => Dihydrolipoylprotein. [Glycine cleavage system H]-N6-octanoyl-L-lysine + [Fe-S] cluster scaffold protein carrying a [4Fe-4S]2+ cluster + 2 S-Adenosyl-L-methionine + 2 Reduced [2Fe-2S] ferredoxin + 8 H+ <=> Dihydrolipoylprotein + [Fe-S] cluster scaffold protein + 2 Hydrogen sulfide + 4 Fe2+ + 2 L-Methionine + 2 5'-Deoxyadenosine + 2 Oxidized [2Fe-2S] ferredoxin (R12424, EC 2.8.1.8). Catalysed by lipoyl synthase: lipA.

Reaction sequence 3:
Step 1: Glycine + Lipoylprotein <=> [Protein]-S8-aminomethyldihydrolipoyllysine + CO2 (R03425, EC 1.4.4.2). Catalysed by glycine cleavage system P protein (glycine dehydrogenase): gcvP (SYNW2374).
Step 2: [Protein]-S8-aminomethyldihydrolipoyllysine + Tetrahydrofolate <=> Dihydrolipoylprotein + 5,10-Methylenetetrahydrofolate + Ammonia (R04125, EC 2.1.2.10). Catalysed by glycine cleavage system T protein (aminomethyltransferase): gcvT (SYNW2425).
Step 3: Dihydrolipoylprotein <=> Lipoylprotein. Dihydrolipoylprotein + NAD+ <=> Lipoylprotein + NADH + H+ (R03815, EC 1.8.1.4). Catalysed by dihydrolipoyl dehydrogenase: lpdA.
Step 4: From the substrate of step 2: Glycine + Tetrahydrofolate => Ammonia + 5,10-Methylenetetrahydrofolate. Glycine + Tetrahydrofolate + NAD+ <=> 5,10-Methylenetetrahydrofolate + Ammonia + CO2 + NADH + H+ (R01221, EC 1.4.1.27). Catalysed by glycine cleavage system P protein (glycine dehydrogenase): gcvP; dihydrolipoyl dehydrogenase: lpdA; glycine cleavage system T protein (aminomethyltransferase): gcvT; glycine cleavage system H protein: gcsH (SYNW2375).

Further reactions:
(R)-Lipoate => Lipoyl-AMP. ATP + (R)-Lipoate <=> Diphosphate + Lipoyl-AMP (R07770, EC 6.3.1.20). Catalysed by lipoate---protein ligase: SYNW1731.
Octanoic acid => [Lipoyl-carrier protein E2]-N6-octanoyl-L-lysine. ATP + Octanoic acid + Lipoyl-carrier protein E2 <=> [Lipoyl-carrier protein E2]-N6-octanoyl-L-lysine + AMP + Diphosphate (R12429, EC 6.3.1.20). Catalysed by lipoate---protein ligase: SYNW1731.
(R)-Lipoate => Lipoylprotein. ATP + (R)-Lipoate + Glycine cleavage system H <=> Lipoylprotein + AMP + Diphosphate (R12433, EC 6.3.1.20). Catalysed by lipoate---protein ligase: SYNW1731.
Dihydrolipoate => Dihydrolipoyl-AMP. ATP + Dihydrolipoate <=> Dihydrolipoyl-AMP + Diphosphate (R12434). Catalysed by lipoate---protein ligase: SYNW1731.
(R)-Lipoate => Enzyme N6-(lipoyl)lysine. ATP + (R)-Lipoate + Lipoyl-carrier protein E2 <=> Enzyme N6-(lipoyl)lysine + AMP + Diphosphate (R12449, EC 6.3.1.20). Catalysed by lipoate---protein ligase: SYNW1731.

Compounds on the reference map, across all species:
CO2; Ammonia; Pyruvate; Acetyl-CoA; 2-Oxoglutarate; Glycine; Thiamin diphosphate; Succinyl-CoA; Tetrahydrofolate; 3-Methyl-2-oxobutanoic acid; 5,10-Methylenetetrahydrofolate; 4-Methyl-2-oxopentanoate; 2-Oxoadipate; Glutaryl-CoA; 2-Methylpropanoyl-CoA; (S)-3-Methyl-2-oxopentanoic acid; [Protein]-S8-aminomethyldihydrolipoyllysine; Octanoyl-CoA; Lipoylprotein; Dihydrolipoate; 3-Methylbutanoyl-CoA; Dihydrolipoylprotein; 2-(alpha-Hydroxyethyl)thiamine diphosphate; 3-Carboxy-1-hydroxypropyl-ThPP; Octanoyl-[acp]; [Dihydrolipoyllysine-residue succinyltransferase] S-glutaryldihydrolipoyllysine; Octanoic acid; Enzyme N6-(lipoyl)lysine; Enzyme N6-(dihydrolipoyl)lysine; 3-Methyl-1-hydroxybutyl-ThPP; [Dihydrolipoyllysine-residue (2-methylpropanoyl)transferase] S-(3-methylbutanoyl)dihydrolipoyllysine; 2-Methyl-1-hydroxypropyl-ThPP; [Dihydrolipoyllysine-residue (2-methylpropanoyl)transferase] S-(2-methylpropanoyl)dihydrolipoyllysine; 2-Methyl-1-hydroxybutyl-ThPP; [Dihydrolipoyllysine-residue (2-methylpropanoyl)transferase] S-(2-methylbutanoyl)dihydrolipoyllysine; (S)-2-Methylbutanoyl-CoA; Lipoyl-AMP; (R)-Lipoate; [Dihydrolipoyllysine-residue succinyltransferase] S-succinyldihydrolipoyllysine; [Dihydrolipoyllysine-residue acetyltransferase] S-acetyldihydrolipoyllysine; [Glycine cleavage system H]-N6-octanoyl-L-lysine; [Lipoyl-carrier protein E2]-N6-octanoyl-L-lysine; Dihydrolipoyl-AMP; 4-Carboxy-1-hydroxybutyryl-ThPP

Name of this pathway: Lipoic acid metabolism - Parasynechococcus marenigrum
KEGG pathway syw00785
Class: Metabolism > Metabolism of cofactors and vitamins

Modules complete in this genome:
Glycine cleavage system (M00621)
Pyruvate oxidation, pyruvate => acetyl-CoA (M00307)
Lipoic acid biosynthesis, plants and bacteria, octanoyl-ACP => dihydrolipoyl-E2/H (M00881)

Related pathways:
Citrate cycle (TCA cycle); Fatty acid biosynthesis; Glycine, serine and threonine metabolism; Valine, leucine and isoleucine degradation; Lysine degradation; Pyruvate metabolism
